DTTP biosynthesis in Arthrobacter psychrolactophilus

Class: Pyrimidine metabolism. Proteins placed by automatic annotation (unreviewed entries).

Member: thymidylate synthase (EC 2.1.1.45). Genes: thyA (CVS30_02000, A0A2V5IUX8)
  dUMP + (6R)-5,10-methylene-5,6,7,8-tetrahydrofolate = 7,8-dihydrofolate + dTMP [RHEA:12104]
